Metabolic network bigg_e_coli_core of Escherichia coli (strain K12): one group of reactions.

- Acetaldehyde dehydrogenase (acetylating) (ACALD): acetyl-CoA + NADH + H(+) <=> CoA + NAD(+) + acetaldehyde [cytoplasm]. Genes: mhpF or adhE
- 2-Oxogluterate dehydrogenase (AKGDH): CoA + NAD(+) + 2-oxoglutarate => succinyl-CoA + NADH + CO2 [cytoplasm]. Genes: lpd and sucA and sucB
- Glyceraldehyde-3-phosphate dehydrogenase (GAPD): (2R)-3-phospho-glyceroyl phosphate + NADH + 3 H(+) <=> NAD(+) + glyceraldehyde 3-phosphate + phosphate [cytoplasm]. Genes: gapA

Group: Oxidoreductases: acting on the aldehyde or oxo group of donors (EC 1.2)
